Protoheme biosynthesis in Symbiodinium necroappetens

Class: Porphyrin-containing compound metabolism. Proteins placed by automatic annotation (unreviewed entries).

Other members. Genes: hemC (SNEC2469_LOCUS16416, A0A812U7P7)
